A KEGG organism pathway
Organism: Brevibacillus ruminantium (Prokaryotes > Bacteria > Bacilli > Brevibacillus)
The steps and any description are KEGG's general ones. This genome's genes are matched to them by orthology.

Interactions and regulation (reference wiring, genes placed by orthology)
- Key: -> activation, -| inhibition, => induced expression, =| repressed expression, --- binding, -+- dissociation, ..> indirect effect, -/- lost interaction, ... state change.
- NDK47_11560 [vanRC] => NDK47_20705 [vanX]; NDK47_11550 [vanXY]/NDK47_20790 [vanXY]; vanG; NDK47_10665 [vanY]/NDK47_11540 [vanY]; vanT

Genes
- NDK47_11560: response regulator transcription factor [K18349]
- NDK47_20705: M15 family metallopeptidase [K08641; EC 3.4.13.22]
- NDK47_17095: D-alanine--D-alanine ligase [K01921; EC 6.3.2.4]
- alr (NDK47_03150): alanine racemase [K01775; EC 5.1.1.1]
- NDK47_17090: UDP-N-acetylmuramoyl-tripeptide--D-alanyl-D-alanine ligase [K01929; EC 6.3.2.10]
- mraY (NDK47_09890): phospho-N-acetylmuramoyl-pentapeptide-transferase [K01000; EC 2.7.8.13]
- murG (NDK47_09905): undecaprenyldiphospho-muramoylpentapeptide beta-N-acetylglucosaminyltransferase [K02563; EC 2.4.1.227]
- NDK47_11550: M15 family metallopeptidase [K18866; EC 3.4.13.22, 3.4.17.14]
- NDK47_20790: M15 family metallopeptidase [K18866; EC 3.4.13.22, 3.4.17.14]
- vanG (NDK47_11545): D-alanine--D-serine ligase VanG [K18856; EC 6.3.2.35]
- vanG (NDK47_20795): D-alanine--D-serine ligase VanG [K18856; EC 6.3.2.35]
- NDK47_10665: M15 family metallopeptidase [K07260; EC 3.4.17.14]
- NDK47_11540: M15 family metallopeptidase [K07260; EC 3.4.17.14]
- vanT (NDK47_11555): serine racemase VanT catalytic subunit [K18348; EC 5.1.1.18, 5.1.1.1]
- NDK47_03845: VanW family protein [K18346]
- NDK47_24805: VanW family protein [K18346]

The pathway described above: Vancomycin resistance - Brevibacillus ruminantium
KEGG pathway brum01502
Class: Human Diseases > Drug resistance: antimicrobial

Vancomycin (VCM) is a glycopeptide antibiotic agent that inhibits the synthesis of peptidolgycan in the production of bacterial cell walls. It is active in most Gram-positive bacteria and acts by binding to the D-Ala-D-Ala C-terminus of pentapeptide, thus blocking the addition of subunits to the peptidoglycan backbone. The resistance to VCM was first described among enterococci in the late 1980s in Europe. Subsequently, vancomycin-resistant enteococci (VRE) have been observed in many countries. The genes encoding resistance are carried on plasmids that can tranfer themselves from cell to cell and on tranponsons that can jump from plamids to the chromosome. Up to now, at least six resistance operon types are characterized, namely VanA, VanB, VanC, VanD, VanE and VanG. The VanA and VanB operons are detected on plasmids or in the chromosome, whereas the rest are found in the chromosome. In addition, Streptomyces, which is non-pathogenic, non-glycopeptide-producing actinomycete, also shows high-level resistance to VCM. In Streptomyces, novel genes (vanK and vanJ) are characterized with no counterparts found in the resistance clusters of pathogenic bacteria. The expression of vancomycin resistance pathway is induced by the VanS-VanR two component system, and D-Ala-D-Lac or D-Ala-D-Ser dipsipeptides are formed in place of D-Ala-D-Ala dipeptide. Thus, VCM cannot bind to pentadepsipeptide[D-Lac] or pentadepsipeptide[D-Ser]. The D-Ala-D-Lac variation shows high levels of resistance to VCM, especially in VanA type, wheras the D-Ala-D-Ser variation shows low levels of resistance. The modified pepidoglycan can interact with cross-linking enzymes (PBPs), thus cell wall is successfully formed.
